Pathway: Cadherin signaling - Rhinopithecus roxellana (golden snub-nosed monkey)
KEGG pathway rro04519
Organism: Rhinopithecus roxellana (golden snub-nosed monkey) (Eukaryotes > Animals > Mammals > Primates)
The steps and any description are KEGG's general ones. This genome's genes are matched to them by orthology.

[Interactions and regulation (reference wiring, genes placed by orthology)]
* The complex of WASF1 + ABI2 + BRK1 + NCKAP1/NCKAP1L + CYFIP1/CYFIP2 activates ARPC5L group (ARPC5L, ARPC5, ARPC4, ARPC3, ARPC1B, ARPC1A, ACTR3, ACTR3B, ACTR2, ARPC2).
* ARPC5L group activates ACTG1 group (ACTG1, ACTB, 104657250 [ACTB_G1], 104659174 [ACTB_G1], 104672769 [ACTB_G1], 104681871 [ACTB_G1]).
* WNT16 group (WNT16, WNT4, WNT1, WNT2B, WNT2, WNT3A, WNT3, WNT5B, WNT5A, WNT6, WNT7B, WNT7A, WNT8B, WNT8A, WNT10A, WNT10B, WNT11, WNT9A, WNT9B) activates the complex of LRP5/LRP6 + FZD10 group (FZD10, FZD9, FZD2, FZD5, FZD8, FZD3, FZD1, FZD7, FZD4, FZD6).
* The complex of LRP5/LRP6 + FZD10 group activates DVL3/DVL2/DVL1.
* DVL3/DVL2/DVL1 inhibits the complex of GSK3B + AXIN1/AXIN2 + APC/APC2.
* CDH2 group (CDH2, CDH3, CDH4, CDH5, CDH6, CDH7, CDH8, CDH9, CDH10, CDH11, CDH12, CDH13, CDH15, CDH16, CDH17, CDH18, CDH20, CDH19, CDH26, CDH23, CDH24, CDH22, CDH1, 115895183 [CDH3]) dissociates from CTNND1/CTNND2 and CTNNB1.
* CTNND1/CTNND2 activates VAV1/VAV2/VAV3.
* CTNND1/CTNND2 inhibits RHOA.
* VAV1/VAV2/VAV3 activates CDC42 and RAC1/RAC2/RAC3.
* RHOA activates ROCK1/ROCK2.
* ROCK1/ROCK2 indirectly activates CHUK/IKBKB/IKBKG.
* CHUK/IKBKB/IKBKG phosphorylates NFKBIA.
* NFKBIA dissociates from the complex of NFKB1 + RELA.
* CTNNB1 indirectly activates CTNNB1.
* CTNNB1 dissociates from CTNNA3/CTNNA2/CTNNA1.
* CTNNB1 activates the complex of LEF1 group (LEF1, TCF7, TCF7L2, TCF7L1) + CREBBP/EP300.
* CTNNA3/CTNNA2/CTNNA1 inhibits CHUK/IKBKB/IKBKG.
* GSK3B inhibits CTNNB1 by phosphorylation.
* The complex of 104681778 [PCDHA]/104681849 [PCDHA] + PCDHB2 group (PCDHB2, PCDHB1, PCDHB3, PCDHB4, PCDHB5, PCDHB10, PCDHB16, PCDHB8, PCDHB12, PCDHB13, PCDHB14, PCDHB15, PCDHB7, 104681787 [PCDHB], 104681790 [PCDHB], 104681792 [PCDHB], 104681797 [PCDHB]) + PCDHGB3 group (PCDHGB3, PCDHGB1, 104681810 [PCDHGA], 104681863 [PCDHGA]) inhibits PTK2B and PTK2.
* PTK2B inhibits RAC1/RAC2/RAC3.
* PTK2B inhibits GSK3B by phosphorylation.
* RAC1/RAC2/RAC3 activates WASF1.
* PCDHGB3 group inhibits CTNNB1.
* AXIN1/AXIN2 activates the complex of GSK3B + APC/APC2 + CSNK1A1L/CSNK1A1.
* PPP1R1B inhibits PPP1CA/PPP1CB/PPP1CC.
* CDH2 group binds CTNNB1, JUP and CTNND1/CTNND2.
* CDH2 group activates EGFR/ERBB2, FGFR1, MET, FLT4/KDR, IGF1R and PDGFRA/PDGFRB.
* CTNND1/CTNND2 activates ARHGAP35.
* ARHGAP35 inhibits RHOA.
* JUP binds CTNNA3/CTNNA2/CTNNA1.
* CTNNA3/CTNNA2/CTNNA1 binds WTIP/LIMD1/AJUBA, ACTG1 group and AFDN group (AFDN, LIMA1, TJP1, VCL, ACTN1, ACTN4).
* CTNNA3/CTNNA2/CTNNA1 activates the complex of WWC1 + NF2.
* WTIP/LIMD1/AJUBA indirectly activates the complex of TEAD4 group (TEAD4, TEAD2, TEAD1, TEAD3) + YAP1/WWTR1.
* WTIP/LIMD1/AJUBA inhibits the complex of LATS2/LATS1 + MOB1A/MOB1B.
* The complex of LATS2/LATS1 + MOB1A/MOB1B inhibits the complex of TEAD4 group + YAP1/WWTR1 by phosphorylation.
* AFDN group binds ACTG1 group.
* CTNNB1 binds CTNNA3/CTNNA2/CTNNA1.
* WWC1 activates the complex of LATS2/LATS1 + MOB1A/MOB1B.
* NF2 activates the complex of SAV1 + STK3.
* The complex of SAV1 + STK3 activates LATS2/LATS1 by phosphorylation.
* PCDH9 group (PCDH9, PCDH7, PCDH11X, PCDH1, PCDH20) inhibits PPP1CA/PPP1CB/PPP1CC and CTNNB1.
* PCDH19 group (PCDH19, PCDH18, PCDH10, PCDH17, PCDH8, PCDH12) indirectly activates the complex of GSK3B + APC/APC2 + CSNK1A1L/CSNK1A1.
* PCDH19 group activates TAOK1/TAOK3/TAOK2.
* PCDH19 group binds CDH2/CDH11.
* TAOK1/TAOK3/TAOK2 activates MAP2K3 by phosphorylation.
* MAP2K3 activates MAPK12 group (MAPK12, MAPK11, MAPK14, MAPK13) by phosphorylation.
* MAPK12 group activates the complex of CDH2 + PCDH19 group + TAOK1/TAOK3/TAOK2.
* EGFR/ERBB2 indirectly activates RRAS2 group (RRAS2, MRAS, HRAS, KRAS, NRAS, RRAS).
* RRAS2 group activates RAF1.
* RAF1 activates MAP2K1/MAP2K2 by phosphorylation.
* MAP2K1/MAP2K2 activates MAPK1/MAPK3 by phosphorylation.
* PCDH19 group binds CDH2 and the complex of WASF1 + ABI2 + BRK1 + NCKAP1/NCKAP1L + CYFIP1/CYFIP2.
* The complex of WASF1 + ABI2 + BRK1 + NCKAP1/NCKAP1L + CYFIP1/CYFIP2 activates ARPC5L group.
* ACTG1 group indirectly activates CDH2 and GABRR3 group (GABRR3, GABRR2, GABRR1, GABRA3, GABRA5, GABRA2, GABRA4, GABRA6, GABRA1, GABRB3, GABRB2, GABRD, GABRE, GABRG3, GABRG1, GABRG2, GABRP, GABRQ, 104680073 [GABRB]).
* PCDH19 group binds GABRR3 group.
* DSG1 binds ERBIN.
* ERBIN inhibits SHOC2.
* SHOC2 activates RRAS2 group.
* DSG3 binds PKP1.
* PKP1 inhibits the complex of YWHAZ group (YWHAZ, YWHAQ, YWHAB, YWHAE, YWHAH, YWHAG, 115893879 [YWHAB_Q_Z]) + YAP1/WWTR1.
* PKP2 indirectly activates YAP1/WWTR1.
* PCDH15 binds CDH23.
* CDH23 binds USH1C/USH1G.
* USH1C/USH1G binds MYO1D group (MYO1D, MYO1C, MYO1E, MYO1G, MYO1H, MYO1B, MYO1F, MYO1A, MYO7A).
* CDH23 binds PCDH15.
* PCDH15 binds the complex of LHFPL1 group (LHFPL1, LHFPL6, LHFPL4, LHFPL2, LHFPL3, LHFPL5) + TMIE + TMC7 group (TMC7, TMC1, TMC2, TMC3, TMC4, TMC8, TMC6, TMC5) + CIB2.
* WNT16 group activates the complex of LRP5/LRP6 + FZD10 group.
* The complex of LRP5/LRP6 + FZD10 group indirectly activates CTNNB1.
* CTNNB1 activates the complex of LEF1 group + CREBBP/EP300.
* The complex of DSG4 group (DSG4, DSG1, DSG2, DSG3) + DSC1/DSC2/DSC3 binds the complex of PKP3 group (PKP3, PKP1, PKP2, 115895833 [PKP3]) + DSP + JUP.
* The complex of DSG4 group + DSC1/DSC2/DSC3 indirectly activates GJA1/104657019 [GJA1] and SCN3B group (SCN3B, SCN1B, SCN2B, SCN4B, SCN5A, 115896023 [SCN2B], 115896025 [SCN4B]).
* The complex of PKP3 group + DSP + JUP binds KRT33A group (KRT33A, KRT34, KRT37, KRT38, KRT32, KRT35, KRT36, KRT13, KRT15, KRT19, KRT14, KRT9, KRT16, KRT40, KRT39, KRT18, KRT17, KRT24, KRT25, KRT26, KRT27, KRT28, KRT10, KRT12, KRT20, KRT23, KRT8, KRT78, KRT79, KRT4, KRT3, KRT76, KRT1, KRT2, KRT73, KRT74, KRT71, KRT5, KRT6A, KRT75, KRT82, KRT84, KRT7, KRT80, DES, VIM, 104654549 [KRT1], 104657073 [KRT1], 104658500 [KRT1], 104658501 [KRT1], 104658504 [KRT1], 104678312 [KRT1], 104670622 [KRT2], 104670627 [KRT2], 104670632 [KRT2], 104670633 [KRT2], 104670639 [KRT2], 104670640 [KRT2], 104670641 [KRT2], 104670642 [KRT2], 104670643 [KRT2], 104670673 [KRT2], 104670674 [KRT2], 104671819 [KRT2], 115898250 [KRT2]).
* JUP inhibits CTNNB1.
* DCHS2/DCHS1 binds FAT4.
* FAT4 binds AMOTL1/AMOTL2, the complex of MPDZ + PALS1 and ATN1/RERE.
* CELSR3/CELSR2/CELSR1 binds the complex of CELSR3/CELSR2/CELSR1 + VANGL2/VANGL1.
* FAT3/FAT2/FAT1 binds ATN1/RERE, ABI2 group (ABI2, NCKAP1, NCKAP1L, CYFIP1, CYFIP2, BRK1, WASF1) and EVL/ENAH/VASP.
* VANGL2/VANGL1 activates PRICKLE2 group (PRICKLE2, PRICKLE3, PRICKLE4, PRICKLE1).
* WNT5B/WNT5A/WNT11 activates the complex of CELSR3/CELSR2/CELSR1 + FZD10 group.
* The complex of CELSR3/CELSR2/CELSR1 + FZD10 group activates the complex of DVL3/DVL2/DVL1 + ANKRD6.
* The complex of DVL3/DVL2/DVL1 + ANKRD6 activates DAAM1/DAAM2.
* The complex of DVL3/DVL2/DVL1 + ANKRD6 indirectly activates RAC1/RAC2/RAC3.
* DAAM1/DAAM2 dissociates from RHOA.
* RHOA indirectly activates MAPK10/MAPK9/MAPK8.
* RAC1/RAC2/RAC3 indirectly activates MAPK10/MAPK9/MAPK8.

[Genes]
* WNT2B (104658925): protein Wnt-2b [K00182]
* WNT2 (104682628): protein Wnt-2 [K00182]
* WNT3A (104672034): protein Wnt-3a [K00312]
* WNT3 (104682399): proto-oncogene Wnt-3 [K00312]
* WNT4 (104663222): protein Wnt-4 [K00408]
* WNT5B (104662531): protein Wnt-5b [K00444]
* WNT5A (104676516): protein Wnt-5a [K00444]
* WNT6 (104660036): protein Wnt-6 [K00445]
* WNT7B (104676099): protein Wnt-7b isoform X1 [K00572]
* WNT7A (104679020): protein Wnt-7a [K00572]
* WNT8B (104656476): protein Wnt-8b [K00714]
* WNT8A (104681717): protein Wnt-8a isoform X1 [K00714]
* WNT9A (104672033): protein Wnt-9a isoform X2 [K01064]
* WNT9B (104682400): protein Wnt-9b [K01064]
* WNT10A (104660037): protein Wnt-10a [K01357]
* WNT10B (104679730): protein Wnt-10b [K01357]
* WNT11 (104665095): protein Wnt-11 isoform X3 [K01384]
* WNT16 (104677318): LOW QUALITY PROTEIN: protein Wnt-16 [K01558]
* APC (104669245): adenomatous polyposis coli protein isoform X1 [K02085]
* APC2 (104671452): adenomatous polyposis coli protein 2 isoform X1 [K02085]
* CTNNB1 (104670934): catenin beta-1 [K02105]
* AXIN1 (104676962): axin-1 isoform X1 [K02157]
* FZD2 (104654721): frizzled-2 [K02235]
* FZD3 (104668245): frizzled-3 [K02329]
* DVL3 (104664635): segment polarity protein dishevelled homolog DVL-3 isoform X1 [K02353]
* DVL2 (104673334): segment polarity protein dishevelled homolog DVL-2 isoform X1 [K02353]
* DVL1 (104679742): segment polarity protein dishevelled homolog DVL-1 isoform X1 [K02353]
* FZD4 (104656419): frizzled-4 isoform X2 [K02354]
* FZD5 (104680216): frizzled-5 [K02375]
* FZD8 (104682682): frizzled-8 [K02375]
* FZD6 (104655138): frizzled-6 isoform X1 [K02376]
* FZD1 (104655247): frizzled-1 [K02432]
* FZD7 (104680806): frizzled-7 [K02432]
* NFKB1 (104662315): nuclear factor NF-kappa-B p105 subunit isoform X1 [K02580]
* TCF7 (104659811): transcription factor 7 isoform X9 [K02620]
* HRAS (104654600): GTPase HRas isoform X1 [K02833]
* FZD10 (104655547): frizzled-10 [K02842]
* FZD9 (104681229): frizzled-9 [K02842]
* LRP5 (104664820): low-density lipoprotein receptor-related protein 5 isoform X1 [K03068]
* LRP6 (104668335): low-density lipoprotein receptor-related protein 6 isoform X1 [K03068]
* GSK3B (104680990): glycogen synthase kinase-3 beta isoform X1 [K03083; EC 2.7.11.26]
* WNT1 (104679729): proto-oncogene Wnt-1 [K03209]
* EGFR (104675886): LOW QUALITY PROTEIN: epidermal growth factor receptor [K04361; EC 2.7.10.1]
* FGFR1 (104679640): fibroblast growth factor receptor 1 isoform X2 [K04362; EC 2.7.10.1]
* PDGFRA (104658857): platelet-derived growth factor receptor alpha isoform X1 [K04363; EC 2.7.10.1]
* RAF1 (104673299): RAF proto-oncogene serine/threonine-protein kinase isoform X2 [K04366; EC 2.7.11.1]
* MAP2K1 (104662575): dual specificity mitogen-activated protein kinase kinase 1 [K04368; EC 2.7.12.2]
* MAP2K2 (104665487): dual specificity mitogen-activated protein kinase kinase 2 [K04369; EC 2.7.12.2]
* MAPK1 (104676897): mitogen-activated protein kinase 1 [K04371; EC 2.7.11.24]
* MAPK3 (104681150): LOW QUALITY PROTEIN: mitogen-activated protein kinase 3 [K04371; EC 2.7.11.24]
* AXIN2 (104675432): LOW QUALITY PROTEIN: axin-2 [K04385]
* RAC1 (104665823): ras-related C3 botulinum toxin substrate 1 [K04392]
* CDC42 (104663221): cell division control protein 42 homolog [K04393]
* STK3 (104679882): serine/threonine-protein kinase 3 [K04412]
* TAOK1 (104665994): serine/threonine-protein kinase TAO1 isoform X1 [K04429; EC 2.7.11.1]
* TAOK3 (104666233): serine/threonine-protein kinase TAO3 isoform X1 [K04429; EC 2.7.11.1]
* TAOK2 (104681287): serine/threonine-protein kinase TAO2 isoform X1 [K04429; EC 2.7.11.1]
* MAP2K3 (104678467): dual specificity mitogen-activated protein kinase kinase 3 isoform X3 [K04432; EC 2.7.12.2]
* MAPK10 (104668007): mitogen-activated protein kinase 10 isoform X1 [K04440; EC 2.7.11.24]
* MAPK9 (104676194): mitogen-activated protein kinase 9 isoform X1 [K04440; EC 2.7.11.24]
* MAPK8 (104678447): mitogen-activated protein kinase 8 isoform X1 [K04440; EC 2.7.11.24]
* MAPK12 (104660767): mitogen-activated protein kinase 12 isoform X1 [K04441; EC 2.7.11.24]
* MAPK11 (104660769): mitogen-activated protein kinase 11 [K04441; EC 2.7.11.24]
* MAPK14 (104682867): mitogen-activated protein kinase 14 isoform X1 [K04441; EC 2.7.11.24]
* MAPK13 (104682868): mitogen-activated protein kinase 13 isoform X1 [K04441; EC 2.7.11.24]
* CHUK (104656469): inhibitor of nuclear factor kappa-B kinase subunit alpha isoform X1 [K04467; EC 2.7.11.10]
* TCF7L1 (104659731): transcription factor 7-like 1 isoform X2 [K04490]
* TCF7L2 (104664436): transcription factor 7-like 2 isoform X1 [K04491]
* LEF1 (104670045): lymphoid enhancer-binding factor 1 isoform X1 [K04492]
* CREBBP (104672289): CREB-binding protein isoform X1 [K04498; EC 2.3.1.48]
* EP300 (104673260): histone acetyltransferase p300 [K04498; EC 2.3.1.48]
* PSEN1 (104656202): presenilin-1 isoform X1 [K04505; EC 3.4.23.-]
* VANGL2 (104660394): vang-like [K04510]
* VANGL1 (104665942): vang-like [K04510]
* PRICKLE2 (104660502): prickle [K04511]
* PRICKLE3 (104661813): prickle [K04511]
* PRICKLE4 (104667305): prickle [K04511]
* PRICKLE1 (104677377): prickle [K04511]
* DAAM1 (104672280): disheveled-associated activator of morphogenesis 1 [K04512]
* DAAM2 (104682914): disheveled-associated activator of morphogenesis 2 [K04512]
* RHOA (104667372): transforming protein RhoA [K04513]
* ROCK1 (104655463): LOW QUALITY PROTEIN: rho-associated protein kinase 1 [K04514; EC 2.7.11.39]
* PSEN2 (104677021): presenilin-2 isoform X1 [K04522; EC 3.4.23.-]
* CELSR1 (104675692): LOW QUALITY PROTEIN: cadherin EGF LAG seven-pass G-type receptor 1 [K04600]
* CELSR2 (104655853): LOW QUALITY PROTEIN: cadherin EGF LAG seven-pass G-type receptor 2 [K04601]
* CELSR3 (104667738): cadherin EGF LAG seven-pass G-type receptor 3 [K04602]
* NFKBIA (104679802): NF-kappa-B inhibitor alpha [K04734]
* RELA (104664815): transcription factor p65 [K04735]
* SCN5A (104668732): sodium channel protein type 5 subunit alpha isoform X1 [K04838]
* SCN1B (104667135): sodium channel subunit beta-1 isoform X1 [K04845]
* SCN2B (104665567): sodium channel subunit beta-2 [K04846]
* 115896023: sodium channel subunit beta-2-like [K04846]
* SCN3B (104656756): sodium channel subunit beta-3 [K04847]
* SCN4B (104665566): sodium channel subunit beta-4 isoform X1 [K04848]
* 115896025: sodium channel subunit beta-4-like [K04848]
* ERBB2 (104674848): receptor tyrosine-protein kinase erbB-2 [K05083; EC 2.7.10.1]
* IGF1R (104677192): insulin-like growth factor 1 receptor isoform X1 [K05087; EC 2.7.10.1]
* PDGFRB (104670408): platelet-derived growth factor receptor beta [K05089; EC 2.7.10.1]
* FLT4 (104671523): vascular endothelial growth factor receptor 3 isoform X1 [K05097; EC 2.7.10.1]
* KDR (104662002): vascular endothelial growth factor receptor 2 [K05098; EC 2.7.10.1]
* MET (104682633): hepatocyte growth factor receptor [K05099; EC 2.7.10.1]
* RYK (104663577): tyrosine-protein kinase RYK isoform X1 [K05128; EC 2.7.10.1]
* GABRA3 (104653518): gamma-aminobutyric acid receptor subunit alpha-3 [K05175]
* GABRA5 (104655705): gamma-aminobutyric acid receptor subunit alpha-5 [K05175]
* GABRA2 (104658086): gamma-aminobutyric acid receptor subunit alpha-2 isoform X2 [K05175]
* GABRA4 (104680072): gamma-aminobutyric acid receptor subunit alpha-4 isoform X1 [K05175]
* GABRA6 (104682337): gamma-aminobutyric acid receptor subunit alpha-6 isoform X2 [K05175]
* GABRA1 (104682346): gamma-aminobutyric acid receptor subunit alpha-1 [K05175]
* GABRB3 (104655707): gamma-aminobutyric acid receptor subunit beta-3 isoform X4 [K05181]
* 104680073: gamma-aminobutyric acid receptor subunit beta-1 [K05181]
* GABRB2 (104682315): gamma-aminobutyric acid receptor subunit beta-2 isoform X1 [K05181]
* GABRD (104653558): gamma-aminobutyric acid receptor subunit delta [K05184]
* GABRE (104663157): gamma-aminobutyric acid receptor subunit epsilon [K05185]
* GABRG3 (104655703): gamma-aminobutyric acid receptor subunit gamma-3 isoform X1 [K05186]
* GABRG1 (104666483): gamma-aminobutyric acid receptor subunit gamma-1 isoform X1 [K05186]
* GABRG2 (104671771): gamma-aminobutyric acid receptor subunit gamma-2 isoform X1 [K05186]
* GABRP (104663599): gamma-aminobutyric acid receptor subunit pi isoform X1 [K05189]
* GABRR3 (104654545): gamma-aminobutyric acid receptor subunit rho-3 [K05190]
* GABRR2 (104657900): gamma-aminobutyric acid receptor subunit rho-2 isoform X1 [K05190]
* GABRR1 (104657902): gamma-aminobutyric acid receptor subunit rho-1 isoform X1 [K05190]
* GABRQ (104654577): gamma-aminobutyric acid receptor subunit theta [K05192]
* ATN1 (104680087): atrophin-1 (dentatorubral-pallidoluysian atrophy protein) [K05626]
* RERE (104663062): arginine-glutamic acid dipeptide repeats protein isoform X1 [K05628]
* CDH1 (104655589): LOW QUALITY PROTEIN: cadherin-1 [K05689]
* CTNND1 (104677680): catenin delta-1 isoform X2 [K05690]
* CTNNA3 (104659618): catenin alpha-3 [K05691]
* CTNNA2 (104665148): catenin alpha-2 isoform X1 [K05691]
* CTNNA1 (104681732): catenin alpha-1 [K05691]
* ACTG1 (104654953): actin, cytoplasmic 2 [K05692]
* 104657250: actin, cytoplasmic 1-like [K05692]
* 104659174: actin, cytoplasmic 1 [K05692]
* ACTB (104665228): actin, cytoplasmic 1 [K05692]
* 104672769: actin, cytoplasmic 1 [K05692]
* 104681871: actin, cytoplasmic 2-like [K05692]
* ACTN1 (104659630): LOW QUALITY PROTEIN: alpha-actinin-1 [K05699]
* ACTN4 (104679965): alpha-actinin-4 [K05699]
* VCL (104669976): vinculin isoform X1 [K05700]
* TJP1 (104678441): tight junction protein ZO-1 isoform X1 [K05701]
* AFDN (104678498): LOW QUALITY PROTEIN: afadin [K05702]
* PTK2 (104679749): focal adhesion kinase 1 isoform X1 [K05725; EC 2.7.10.2]
* VAV1 (104665356): proto-oncogene vav [K05730]
* VAV2 (104669784): guanine nucleotide exchange factor VAV2 [K05730]
* VAV3 (104671354): guanine nucleotide exchange factor VAV3 isoform X1 [K05730]
* ARHGAP35 (104673397): rho GTPase-activating protein 35 [K05732]
* ENAH (104668571): enabled [K05746]
* CYFIP1 (104661517): cytoplasmic FMR1 interacting protein [K05749]
* CYFIP2 (104662401): cytoplasmic FMR1 interacting protein [K05749]
* NCKAP1 (104657404): NCK-associated protein 1 [K05750]
* NCKAP1L (104670557): NCK-associated protein 1 [K05750]
* ABI2 (104653585): abl interactor 2 [K05751]
* BRK1 (104667144): chromosome 3 open reading frame 10 [K05752]
* WASF1 (104664499): wiskott-Aldrich syndrome protein family member 1 [K05753]
* ARPC5L (104664378): actin-related protein 2/3 complex subunit 5-like protein [K05754]
* ARPC5 (104666805): actin-related protein 2/3 complex subunit 5 [K05754]
* ARPC4 (104667161): actin-related protein 2/3 complex subunit 4 [K05755]
* ARPC3 (104674796): actin-related protein 2/3 complex subunit 3 [K05756]
* ARPC1B (104672078): actin-related protein 2/3 complex subunit 1B isoform X1 [K05757]
* ARPC1A (104672079): actin-related protein 2/3 complex subunit 1A [K05757]
* ARPC2 (104660013): actin-related protein 2/3 complex subunit 2 [K05758]
* PTK2B (104673947): protein-tyrosine kinase 2-beta isoform X1 [K05871; EC 2.7.10.2]
* PALS1 (104665049): MAGUK p55 subfamily member 5 isoform X1 [K06091]
* MPDZ (104677987): multiple PDZ domain protein [K06095]
* AMOTL1 (104660264): angiomotin like [K06104]
* AMOTL2 (104663574): angiomotin like [K06104]
* PSENEN (104667082): presenilin enhancer 2 [K06170]
* NCSTN (104660397): nicastrin [K06171]
* APH1B (104670854): gamma-secretase subunit APH-1 [K06172]
* APH1A (104681084): gamma-secretase subunit APH-1 [K06172]
* PPP1CA (104664823): serine/threonine-protein phosphatase PP1-alpha catalytic subunit [K06269; EC 3.1.3.16]
* PPP1CB (104668466): serine/threonine-protein phosphatase PP1-beta catalytic subunit [K06269; EC 3.1.3.16]
* PPP1CC (104675136): serine/threonine-protein phosphatase PP1-gamma catalytic subunit [K06269; EC 3.1.3.16]
* VASP (104673438): vasodilator-stimulated phosphoprotein isoform X1 [K06274]
* CDH5 (104655679): cadherin-5 [K06533]
* YWHAE (104670310): 14-3-3 protein epsilon isoform X1 [K06630]
* MOB1A (104674804): MOB kinase activator 1 [K06685]
* MOB1B (104678719): MOB kinase activator 1 [K06685]
* ADAM10 (104670896): disintegrin and metalloproteinase domain-containing protein 10 [K06704; EC 3.4.24.81]
* CDH2 (104676179): cadherin-2 [K06736]
* CDH3 (104655591): cadherin-3 isoform X1 [K06796]
* 115895183: cadherin-3-like [K06796]
* CDH4 (104663814): cadherin-4 [K06797]
* CDH6 (104673861): cadherin-6 [K06798]
* CDH7 (104679863): cadherin-7 [K06799]
* CDH8 (104673999): cadherin-8 [K06800]
* CDH9 (104654103): cadherin-9 isoform X1 [K06801]
* CDH10 (104675608): cadherin-10 isoform X1 [K06802]
* CDH11 (104655680): cadherin-11 [K06803]
* CDH12 (104669040): cadherin-12 isoform X1 [K06804]
* CDH18 (104680846): cadherin-18 isoform X1 [K06805]
* CDH19 (104680393): cadherin-19 isoform X1 [K06806]
* CDH20 (104677669): cadherin-20 isoform X1 [K06807]
* CDH13 (104656046): cadherin-13 isoform X1 [K06808]
* CDH15 (104662916): cadherin-15 [K06809]
* CDH16 (104655664): LOW QUALITY PROTEIN: cadherin-16 [K06810]
* CDH17 (104658545): LOW QUALITY PROTEIN: cadherin-17 [K06811]
* CDH22 (104678811): cadherin-22 [K06812]
* CDH23 (104669929): cadherin-23 [K06813]
* CDH24 (104674145): cadherin-24 isoform X1 [K06814]
* IKBKB (104666046): inhibitor of nuclear factor kappa-B kinase subunit beta isoform X2 [K07209; EC 2.7.11.10]
* IKBKG (104667046): NF-kappa-B essential modulator isoform X1 [K07210]
* 104657019: gap junction alpha-1 protein-like [K07372]
* GJA1 (104671793): LOW QUALITY PROTEIN: gap junction alpha-1 protein [K07372]
* DSG1 (104676118): LOW QUALITY PROTEIN: desmoglein-1 [K07596]
* DSG2 (104676094): desmoglein-2 [K07597]
* DSG3 (104676110): desmoglein-3 [K07598]
* DSG4 (104676204): desmoglein-4 [K07599]
* DSC1 (104676126): desmocollin-1 isoform X1 [K07600]
* DSC2 (104676138): desmocollin-2 isoform X1 [K07601]
* DSC3 (104676151): desmocollin-3 isoform X1 [K07602]
* 104654549: keratin, type I cytoskeletal 18 [K07604]
* 104657073: LOW QUALITY PROTEIN: keratin, type I cytoskeletal 18 [K07604]
* KRT33A (104658499): keratin, type I cuticular Ha3-I [K07604]
* 104658500: keratin, type I cuticular Ha3-II [K07604]
* 104658501: keratin, type I cuticular Ha1 [K07604]
* KRT34 (104658503): keratin, type I cuticular Ha4 [K07604]
* 104658504: keratin, type I cuticular Ha7-like [K07604]
* KRT37 (104658506): keratin, type I cuticular Ha7 [K07604]
* KRT38 (104658507): keratin, type I cuticular Ha8 [K07604]
* KRT32 (104658508): keratin, type I cuticular Ha2 [K07604]
* KRT35 (104658509): keratin, type I cuticular Ha5 [K07604]
* KRT36 (104658510): keratin, type I cuticular Ha6 [K07604]
* KRT13 (104658511): keratin, type I cytoskeletal 13 [K07604]
* KRT15 (104658513): keratin, type I cytoskeletal 15 [K07604]
* KRT19 (104658514): keratin, type I cytoskeletal 19 [K07604]
* KRT14 (104658515): keratin, type I cytoskeletal 14 [K07604]
* KRT9 (104658518): keratin, type I cytoskeletal 9 [K07604]
* KRT16 (104659475): keratin, type I cytoskeletal 16 [K07604]
* KRT40 (104670072): keratin, type I cytoskeletal 40 [K07604]
* KRT39 (104670073): keratin, type I cytoskeletal 39 [K07604]
* KRT18 (104670614): LOW QUALITY PROTEIN: keratin, type I cytoskeletal 18 [K07604]
* 104678312: keratin, type I cytoskeletal 18 [K07604]
* KRT17 (104680583): keratin, type I cytoskeletal 17 [K07604]
* KRT24 (104682040): keratin, type I cytoskeletal 24 [K07604]
* KRT25 (104682042): keratin, type I cytoskeletal 25 [K07604]
* KRT26 (104682043): keratin, type I cytoskeletal 26 [K07604]
* KRT27 (104682044): keratin, type I cytoskeletal 27 [K07604]
* KRT28 (104682045): keratin, type I cytoskeletal 28 isoform X1 [K07604]
* KRT10 (104682047): keratin, type I cytoskeletal 10 isoform X1 [K07604]
* KRT12 (104682048): keratin, type I cytoskeletal 12 [K07604]
* KRT20 (104682049): LOW QUALITY PROTEIN: keratin, type I cytoskeletal 20 [K07604]
* KRT23 (104682050): keratin, type I cytoskeletal 23 [K07604]
* KRT8 (104670615): keratin, type II cytoskeletal 8 [K07605]
* KRT78 (104670616): keratin, type II cytoskeletal 78 isoform X1 [K07605]
* KRT79 (104670617): keratin, type II cytoskeletal 79 [K07605]
* KRT4 (104670618): keratin, type II cytoskeletal 4 [K07605]
* KRT3 (104670620): keratin, type II cytoskeletal 3 isoform X1 [K07605]
* KRT76 (104670621): keratin, type II cytoskeletal 2 oral isoform X1 [K07605]
* 104670622: keratin, type II cytoskeletal 1b [K07605]
* KRT1 (104670623): keratin, type II cytoskeletal 1 [K07605]
* KRT2 (104670624): keratin, type II cytoskeletal 2 epidermal [K07605]
* KRT73 (104670626): keratin, type II cytoskeletal 73 isoform X1 [K07605]
* 104670627: keratin, type II cytoskeletal 72 [K07605]
* KRT74 (104670629): keratin, type II cytoskeletal 74 [K07605]
* KRT71 (104670630): keratin, type II cytoskeletal 71 [K07605]
* KRT5 (104670631): keratin, type II cytoskeletal 5 [K07605]
* 104670632: LOW QUALITY PROTEIN: keratin, type II cytoskeletal 6C [K07605]
* 104670633: keratin, type II cytoskeletal 6C-like [K07605]
* KRT6A (104670634): keratin, type II cytoskeletal 6A [K07605]
* KRT75 (104670635): keratin, type II cytoskeletal 75 [K07605]
* KRT82 (104670636): keratin, type II cuticular Hb2 [K07605]
* KRT84 (104670637): keratin, type II cuticular Hb4 [K07605]
* 104670639: keratin, type II cuticular Hb5 [K07605]
* 104670640: keratin, type II cuticular Hb3 [K07605]
* 104670641: keratin, type II cuticular Hb1-like [K07605]
* 104670642: keratin, type II cuticular Hb1 [K07605]
* 104670643: keratin, type II cuticular Hb6 [K07605]
* KRT7 (104670644): keratin, type II cytoskeletal 7 [K07605]
* KRT80 (104670647): keratin, type II cytoskeletal 80 isoform X1 [K07605]
* 104670673: keratin, type II cytoskeletal 2 oral-like [K07605]
* 104670674: LOW QUALITY PROTEIN: keratin, type II cuticular Hb5-like [K07605]
* 104671819: LOW QUALITY PROTEIN: keratin, type II cytoskeletal 8 [K07605]
* 115898250: LOW QUALITY PROTEIN: keratin, type II cytoskeletal 8-like [K07605]
* VIM (104655336): vimentin [K07606]
* DES (104660062): desmin [K07610]
* KRAS (104670041): GTPase KRas isoform X1 [K07827]
* NRAS (104669078): GTPase NRas [K07828]
* RRAS (104667204): ras-related protein R-Ras isoform X1 [K07829]
* RRAS2 (104681946): ras-related protein R-Ras2 [K07830]
* MRAS (104662303): ras-related protein M-Ras isoform X1 [K07831]
* RAC2 (104682502): ras-related C3 botulinum toxin substrate 2 [K07860]
* RAC3 (104654979): ras-related C3 botulinum toxin substrate 3 isoform X1 [K07861]
* LATS2 (104660777): serine/threonine-protein kinase LATS2 isoform X1 [K08791; EC 2.7.11.1]
* LATS1 (104676265): serine/threonine-protein kinase LATS1 isoform X1 [K08791; EC 2.7.11.1]
* CSNK1A1L (104677933): casein kinase I [K08957; EC 2.7.11.1]
* CSNK1A1 (104680771): casein kinase I isoform X1 [K08957; EC 2.7.11.1]
* TEAD4 (104659011): transcriptional enhancer factor TEF-3 isoform X1 [K09448]
* TEAD2 (104667184): transcriptional enhancer factor TEF-4 isoform X1 [K09448]
* TEAD1 (104681955): transcriptional enhancer factor TEF-1 isoform X1 [K09448]
* TEAD3 (104682858): transcriptional enhancer factor TEF-5 isoform X1 [K09448]
* JUP (104680524): junction plakoglobin [K10056]
* MYO1D (104669326): unconventional myosin-Id isoform X1 [K10356]
* MYO1C (104670312): unconventional myosin-Ic isoform X1 [K10356]
* MYO1E (104670889): unconventional myosin-Ie [K10356]
* MYO1G (104671157): unconventional myosin-Ig isoform X2 [K10356]
* MYO1H (104675070): unconventional myosin-Ih [K10356]
* MYO1B (104675285): unconventional myosin-Ib isoform X1 [K10356]
* MYO1F (104682275): unconventional myosin-If [K10356]
* MYO1A (104682377): unconventional myosin-Ia [K10356]
* MYO7A (104665078): unconventional myosin-VIIa [K10359]
* DSP (104676835): desmoplakin isoform X1 [K10381]
* PKP1 (104661874): plakophilin-1 [K10387]
* PKP2 (104668326): plakophilin-2 [K12642]
* ERBIN (104665796): erbb2-interacting protein [K12796]
* PPP1R1B (104674855): protein phosphatase 1 regulatory subunit 1B [K15494]
* YWHAZ (104670827): 14-3-3 protein zeta/delta [K16197]
* YWHAQ (104675211): 14-3-3 protein theta [K16197]
* YWHAB (104678862): 14-3-3 protein beta/alpha [K16197]
* 115893879: LOW QUALITY PROTEIN: uncharacterized protein LOC115893879 [K16197]
* YWHAH (104660365): 14-3-3 protein eta [K16198]
* YWHAG (104681212): 14-3-3 protein gamma [K16198]
* 104681778: protocadherin alpha-C2 isoform X1 [K16493]
* 104681849: LOW QUALITY PROTEIN: protocadherin alpha-8-like [K16493]
* PCDHB2 (104681781): protocadherin beta-2 isoform X1 [K16494]
* PCDHB1 (104681782): protocadherin beta-1 [K16494]
* PCDHB3 (104681783): protocadherin beta-3 [K16494]
* PCDHB4 (104681784): protocadherin beta-4 [K16494]
* PCDHB5 (104681785): protocadherin beta-5 [K16494]
* 104681787: LOW QUALITY PROTEIN: protocadherin beta-6 [K16494]
* PCDHB10 (104681788): protocadherin beta-10 [K16494]
* PCDHB16 (104681789): protocadherin beta-16 isoform X2 [K16494]
* 104681790: protocadherin beta-16 [K16494]
* PCDHB8 (104681791): protocadherin beta-8 [K16494]
* 104681792: protocadherin beta-11 isoform X1 [K16494]
* PCDHB12 (104681793): protocadherin beta-12 [K16494]
* PCDHB13 (104681795): protocadherin beta-13 [K16494]
* PCDHB14 (104681796): protocadherin beta-14 [K16494]
* 104681797: protocadherin beta-18 [K16494]
* PCDHB15 (104681798): protocadherin beta-15 [K16494]
* PCDHB7 (104681862): protocadherin beta-7 [K16494]
* 104681810: protocadherin gamma-A7 [K16495]
* 104681863: protocadherin gamma-A8 isoform X22 [K16495]
* PCDHGB3 (104681812): LOW QUALITY PROTEIN: protocadherin gamma-B3 [K16496]
* PCDHGB1 (104681817): protocadherin gamma-B1 [K16496]
* PCDH9 (104668873): protocadherin-9 isoform X1 [K16498]
* PCDH7 (104675598): protocadherin-7 isoform X1 [K16498]
* PCDH11X (104681487): protocadherin-11 X-linked isoform X1 [K16498]
* PCDH1 (104681827): protocadherin-1 isoform X1 [K16498]
* PCDH20 (104682441): protocadherin-20 [K16498]
* PCDH19 (104658264): protocadherin-19 isoform X1 [K16499, K28837]
* PCDH18 (104658955): protocadherin-18 isoform X1 [K16499]
* PCDH10 (104662281): protocadherin-10 isoform X1 [K16499]
* PCDH17 (104671743): protocadherin-17 isoform X1 [K16499]
* PCDH8 (104672467): protocadherin-8 isoform X1 [K16499]
* PCDH12 (104681829): LOW QUALITY PROTEIN: protocadherin-12 [K16499]
* PCDH15 (104676726): protocadherin-15 isoform X1 [K16500]
* FAT3 (104657542): protocadherin Fat 3 isoform X1 [K16506]
* FAT2 (104658591): protocadherin Fat 2 [K16506]
* FAT1 (104673821): protocadherin Fat 1 [K16506]
* DCHS2 (104677758): protocadherin-23 [K16507]
* DCHS1 (104678306): protocadherin-16 [K16507]
* FAT4 (104656717): protocadherin Fat 4 isoform X1 [K16669]
* WTIP (104659563): LIM domain-containing protein [K16682]
* LIMD1 (104671000): LIM domain-containing protein [K16682]
* AJUBA (104674141): LIM domain-containing protein [K16682]
* NF2 (104659296): merlin isoform X1 [K16684]
* WWC1 (104658236): protein KIBRA [K16685]
* SAV1 (104682745): scaffold protein salvador [K16686]
* YAP1 (104674655): transcriptional coactivator YAP1 [K16687]
* WWTR1 (104657093): WW domain-containing transcription regulator protein 1 [K16820]
* ACTR2 (104656189): actin-related protein 2 isoform X1 [K17260]
* ROCK2 (104675191): rho-associated protein kinase 2 isoform X5 [K17388; EC 2.7.11.39]
* ACTR3 (104654391): actin-related protein 3 isoform X1 [K18584]
* ACTR3B (104678722): actin-related protein 3B isoform X1 [K18584]
* SHOC2 (104667774): leucine-rich repeat protein SHOC2 [K19613]
* ANKRD6 (104657895): ankyrin repeat domain-containing protein 6 [K21435]
* USH1C (104667633): harmonin [K21877]
* USH1G (104681329): Usher syndrome type-1G protein [K21878]
* TMC7 (104665352): transmembrane channel-like protein [K21988]
* TMC1 (104672136): transmembrane channel-like protein [K21988]
* TMC2 (104674628): transmembrane channel-like protein [K21988]
* TMC3 (104675580): transmembrane channel-like protein [K21988]
* TMC4 (104676049): transmembrane channel-like protein [K21988]
* TMC8 (104677016): transmembrane channel-like protein [K21988]
* TMC6 (104677017): transmembrane channel-like protein [K21988]
* TMC5 (104682062): transmembrane channel-like protein [K21988]
* CDH26 (104663884): LOW QUALITY PROTEIN: cadherin-like protein 26 [K22658]
* LIMA1 (104679691): LIM domain and actin-binding protein 1 isoform X2 [K23026]
* EVL (104654458): Ena/VASP-like protein [K23487]
* CTNND2 (104656879): catenin delta-2 [K23491]
* CIB2 (104674377): calcium and integrin-binding family member 2 isoform X1 [K23837]
* LHFPL1 (104654202): LHFPL tetraspan subfamily member protein [K23893]
* LHFPL6 (104660391): LHFPL tetraspan subfamily member protein [K23893]
* LHFPL4 (104667467): LHFPL tetraspan subfamily member protein [K23893]
* LHFPL2 (104675521): LHFPL tetraspan subfamily member protein [K23893]
* LHFPL3 (104676017): LHFPL tetraspan subfamily member protein [K23893]
* LHFPL5 (104682938): LHFPL tetraspan subfamily member protein [K23893]
* TMIE (104671321): transmembrane inner ear expressed protein [K23907]
* PKP3 (104656592): plakophilin 3 [K28841]
* 115895833: plakophilin 3 [K28841]
